A KEGG organism pathway
Organism: Microbacterium oryzae (Prokaryotes > Bacteria > Actinomycetota > Microbacterium)
Genes are placed on KEGG's reference pathway by orthology. The organism may not use every step.

Reaction sequence 1 (genes listed for only part of it):
(1) L-Aspartate => 4-Phospho-L-aspartate. ATP + L-Aspartate <=> ADP + 4-Phospho-L-aspartate (R00480, EC 2.7.2.4). Catalysed by aspartate kinase: D7D94_13970.
(2) 4-Phospho-L-aspartate => L-Aspartate 4-semialdehyde. L-Aspartate 4-semialdehyde + Orthophosphate + NADP+ <=> 4-Phospho-L-aspartate + NADPH + H+ (R02291, EC 1.2.1.11). Catalysed by aspartate-semialdehyde dehydrogenase: D7D94_13975.
(3) L-Aspartate 4-semialdehyde <=> L-Homoserine. L-Homoserine + NAD+ <=> L-Aspartate 4-semialdehyde + NADH + H+ (R01773, EC 1.1.1.3). Catalysed by homoserine dehydrogenase: D7D94_06675. Alternatively: L-Homoserine + NADP+ <=> L-Aspartate 4-semialdehyde + NADPH + H+ (R01775, EC 1.1.1.3). Catalysed by homoserine dehydrogenase: D7D94_06675.
(4) L-Homoserine <=> O-Succinyl-L-homoserine. Succinyl-CoA + L-Homoserine <=> CoA + O-Succinyl-L-homoserine (R01777, EC 2.3.1.46). Catalysed by homoserine O-acetyltransferase/O-succinyltransferase: D7D94_06845.
(5) O-Succinyl-L-homoserine => L-Cystathionine. Reaction R03260. No gene is listed for this step.
(6) From the product of step 3: L-Homoserine => O-Phospho-L-homoserine. ATP + L-Homoserine <=> ADP + O-Phospho-L-homoserine (R01771, EC 2.7.1.39). Catalysed by homoserine kinase: D7D94_06665.
(7) O-Phospho-L-homoserine => L-Cystathionine. Reaction R13363. No gene is listed for this step.
(8) L-Cystathionine => L-Homocysteine. L-Cystathionine + H2O <=> L-Homocysteine + Ammonia + Pyruvate (R01286, EC 4.4.1.13). Catalysed by cysteine-S-conjugate beta-lyase: D7D94_05015.
(9) L-Homocysteine => L-Methionine. 5-Methyltetrahydropteroyltri-L-glutamate + L-Homocysteine <=> Tetrahydropteroyltri-L-glutamate + L-Methionine (R04405, EC 2.1.1.14). Catalysed by 5-methyltetrahydropteroyltriglutamate--homocysteine methyltransferase: D7D94_04550, D7D94_06180, D7D94_11800.

Reaction sequence 2 (genes listed for only part of it):
(1) L-Methionine => S-Adenosyl-L-methionine. Orthophosphate + Diphosphate + S-Adenosyl-L-methionine <=> ATP + L-Methionine + H2O (R00177, EC 2.5.1.6). Catalysed by S-adenosylmethionine synthetase: D7D94_03855.
(2) S-Adenosyl-L-methionine => S-Adenosyl-L-homocysteine. Reaction R10404. No gene is listed for this step.
(3) S-Adenosyl-L-homocysteine => S-Ribosyl-L-homocysteine. S-Adenosyl-L-homocysteine + H2O <=> S-Ribosyl-L-homocysteine + Adenine (R00194, EC 3.2.2.9). Catalysed by adenosylhomocysteine nucleosidase: mtnN (D7D94_07350).
(4) S-Ribosyl-L-homocysteine => L-Homocysteine. S-Ribosyl-L-homocysteine <=> (S)-4,5-Dihydroxypentane-2,3-dione + L-Homocysteine (R01291, EC 4.4.1.21). Catalysed by S-ribosylhomocysteine lyase: D7D94_07355.
(5) L-Homocysteine => L-Cystathionine. Reaction R10305. No gene is listed for this step.
(6) L-Cystathionine <=> L-Cysteine. Reaction R01001. No gene is listed for this step.

Further reactions:
- 5'-Methylthioadenosine => 5-Methylthio-D-ribose. 5'-Methylthioadenosine + H2O <=> Adenine + 5-Methylthio-D-ribose (R01401, EC 3.2.2.9). Catalysed by adenosylhomocysteine nucleosidase: mtnN.
- S-Adenosyl-L-methionine => S-Adenosyl-L-homocysteine. S-Adenosyl-L-methionine + DNA cytosine <=> S-Adenosyl-L-homocysteine + 5-Methylcytosine in DNA (R04858, EC 2.1.1.37). Catalysed by DNA (cytosine-5)-methyltransferase 1: D7D94_11240.
- L-Serine <=> O-Acetyl-L-serine. L-Serine + Acetyl-CoA <=> O-Acetyl-L-serine + CoA (R00586, EC 2.3.1.30). Catalysed by serine O-acetyltransferase: cysE (D7D94_06640).
- Methanethiol => L-Methionine. O-Acetyl-L-homoserine + Methanethiol <=> L-Methionine + Acetate (R00651, EC 2.5.1.49). Catalysed by O-acetylhomoserine (thiol)-lyase: D7D94_00705, D7D94_06840.
- L-Homoserine => O-Acetyl-L-homoserine. Acetyl-CoA + L-Homoserine <=> CoA + O-Acetyl-L-homoserine (R01776, EC 2.3.1.31). Catalysed by homoserine O-acetyltransferase/O-succinyltransferase: D7D94_06845.
- O-Acetyl-L-homoserine => L-Homocysteine. O-Acetyl-L-homoserine + Hydrogen sulfide <=> L-Homocysteine + Acetate (R01287, EC 2.5.1.49). Catalysed by O-acetylhomoserine (thiol)-lyase: D7D94_00705, D7D94_06840.
- O-Acetyl-L-homoserine => L-Homocysteine. O-Acetyl-L-homoserine + Thiosulfate + Thioredoxin + H+ <=> L-Homocysteine + Sulfite + Thioredoxin disulfide + Acetate (R02026). Catalysed by O-acetylhomoserine (thiol)-lyase: D7D94_00705, D7D94_06840.
- 2-Oxobutanoate <=> (S)-2-Aminobutanoate. (S)-2-Aminobutanoate + 2-Oxoglutarate <=> 2-Oxobutanoate + L-Glutamate (R10991, EC 2.6.1.42). Catalysed by branched-chain amino acid aminotransferase: D7D94_04700.
- L-Cysteine <=> Pyruvate. L-Cysteine + H2O <=> Hydrogen sulfide + Pyruvate + Ammonia (R00782, EC 4.4.1.13, 4.4.1.28). Catalysed by cysteine-S-conjugate beta-lyase: D7D94_05015; L-cysteine desulfidase: D7D94_06855.
- 3-Sulfino-L-alanine => 3-Sulfinylpyruvate. 3-Sulfino-L-alanine + 2-Oxoglutarate <=> 3-Sulfinylpyruvate + L-Glutamate (R02619, EC 2.6.1.1). Catalysed by aspartate aminotransferase: D7D94_13160.
- Mercaptopyruvate => 3-Mercaptolactate. 3-Mercaptolactate + NAD+ <=> Mercaptopyruvate + NADH + H+ (R03104, EC 1.1.1.27). Catalysed by L-lactate dehydrogenase: D7D94_08575.
- Mercaptopyruvate => Pyruvate. Mercaptopyruvate + Thioredoxin <=> Hydrogen sulfide + Pyruvate + Thioredoxin disulfide (R03105, EC 2.8.1.2). Catalysed by thiosulfate/3-mercaptopyruvate sulfurtransferase: D7D94_02195.
- L-Cysteine <=> Mercaptopyruvate. L-Cysteine + 2-Oxoglutarate <=> Mercaptopyruvate + Glutamate (R00896, EC 2.6.1.1). Catalysed by aspartate aminotransferase: D7D94_13160.
- L-Cysteate <=> 3-Sulfopyruvate. L-Cysteate + 2-Oxoglutarate <=> 3-Sulfopyruvate + L-Glutamate (R02433, EC 2.6.1.1). Catalysed by aspartate aminotransferase: D7D94_13160.
- L-Cysteine <=> D-Cysteine (R00903, EC 5.1.1.10). Catalysed by amino-acid racemase: D7D94_04950.
- D-Cysteine => Pyruvate. D-Cysteine + H2O <=> Hydrogen sulfide + Ammonia + Pyruvate (R01874, EC 4.4.1.15). Catalysed by D-cysteine desulfhydrase: D7D94_10895.
- L-Cystine => Thiocysteine. L-Cystine + H2O <=> Pyruvate + Ammonia + Thiocysteine (R02408, EC 4.4.1.13). Catalysed by cysteine-S-conjugate beta-lyase: D7D94_05015.
- L-Serine => Dehydroalanine. L-Serine <=> Dehydroalanine + H2O (R00590, EC 4.3.1.17). Catalysed by L-serine dehydratase: D7D94_01455.
- O-Phospho-L-serine <=> 3-Phosphonooxypyruvate. O-Phospho-L-serine + 2-Oxoglutarate <=> 3-Phosphonooxypyruvate + L-Glutamate (R04173, EC 2.6.1.52). Catalysed by phosphoserine aminotransferase: D7D94_13545.
- 3-Phosphonooxypyruvate <=> 3-Phospho-D-glycerate. 3-Phospho-D-glycerate + NAD+ <=> 3-Phosphonooxypyruvate + NADH + H+ (R01513, EC 1.1.1.95). Catalysed by D-3-phosphoglycerate dehydrogenase / 2-oxoglutarate reductase: D7D94_04720.

Other genes on the map:
- cysK (D7D94_06635): cysteine synthase

Name of this pathway: Cysteine and methionine metabolism - Microbacterium oryzae
KEGG pathway moj00270
Class: Metabolism > Amino acid metabolism

Cysteine and methionine are sulfur-containing amino acids. Cysteine is synthesized from serine through different pathways in different organism groups. In bacteria and plants, cysteine is converted from serine (via acetylserine) by transfer of hydrogen sulfide. In animals, methionine-derived homocysteine is used as sulfur source and its condensation product with serine (cystathionine) is converted to cysteine. Cysteine is metabolized to pyruvate in multiple routes. Methionine is an essential amino acid, which animals cannot synthesize. In bacteria and plants, methionine is synthesized from aspartate. S-Adenosylmethionine (SAM), synthesized from methionine and ATP, is a methyl group donor in many important transfer reactions including DNA methylation for regulation of gene expression. SAM may also be used to regenerate methionine in the methionine salvage pathway.

Modules complete in this genome:
- Cysteine biosynthesis, serine => cysteine (M00021)
